# Cytoskeleton organisation > microfilament network > actin polymerisation > profilin actin nucleation protein

Organism: Brassica napus
Source: MapMan bin assignment (PLAZA 5.0)

Genes assigned to this bin (29):
A01p08700, A01p08710, A03p13290, A03p58910, A05p39270, A07p00930, A07p00940, A08p19700, A09p12540, A09p12550, A09p59130, A09p59150, A10p13970, C01p10230, C01p10250, C01p13490, C02p15110, C03p15560, C03p89320, C04p28420, C06p20510, C07p02090, C07p02100, C07p56880, C08p42430,
C08p42440, C09p14880, C09p14890, C09p48210

Identifier: 20.2.2.3
Parent bin: Cytoskeleton organisation > microfilament network > actin polymerisation
